Organism: Eucalyptus grandis
Source: MapMan bin assignment (PLAZA 5.0)

BRCA1-BARD1 heterodimer (1):
LOC104440745

BRCC complex (7):
LOC104423161, LOC104448850, LOC104437822, LOC104436379, LOC104449561, LOC104426355, Eucgr.C03947

Resection MRE11-RAD50-NBS1 (MRN) complex (3):
- LOC104448396 (double-strand break repair protein MRE11)
- LOC104456005 (DNA repair protein RAD50)
- LOC104433933 (nijmegen breakage syndrome 1 protein)

Exonuclease (3):
- LOC104414354 (exonuclease 1)
- LOC104422068 (exonuclease 1)
- LOC104440836 (exonuclease 1)

Factor (2):
LOC104425607, LOC104429753

Smc5-Smc6 complex (9):
- LOC104449790 (structural maintenance of chromosomes protein 6B)
- LOC104434054 (uncharacterized LOC104434054)
- LOC104432957 (non-structural maintenance of chromosomes element 4 homolog A)
- LOC104448490 (E3 SUMO-protein ligase MMS21)
- LOC104454617 (structural maintenance of chromosomes protein 5)
- LOC104445199 (negative regulator of systemic acquired resistance SNI1)
- Eucgr.E03166
- LOC104447955 (melanoma-associated antigen 8)
- LOC104421405 (non-structural maintenance of chromosomes element 1 homolog)

SsDNA endonuclease (1):
LOC104423592

Single-strand annealing (SSA) pathway (3):
LOC104421580, LOC104422526, LOC104432830

MapMan bin: DNA damage response > homologous recombination repair (HR)
Identifier: 14.3
Parent bin: DNA damage response
Child terms with annotated genes: DNA damage response > homologous recombination repair (HR) > BRCA1-BARD1 DNA-damage response heterodimer (1); DNA damage response > homologous recombination repair (HR) > BRCC DNA-damage response complex (7); DNA damage response > homologous recombination repair (HR) > DNA resection MRE11-RAD50-NBS1 (MRN) complex (3); DNA damage response > homologous recombination repair (HR) > exonuclease (EXO1) (3); DNA damage response > homologous recombination repair (HR) > repair factor (MDC1) (2); DNA damage response > homologous recombination repair (HR) > Smc5-Smc6 complex (9); DNA damage response > homologous recombination repair (HR) > ssDNA endonuclease (COM1/SAE2) (1); DNA damage response > homologous recombination repair (HR) > single-strand annealing (SSA) pathway (3)
